Organism: Homo sapiens

Components:
GLRX3 (Glutaredoxin-3, UniProt O76003)
TMEM187 (Transmembrane protein 187, UniProt Q14656)
CIAPIN1 (Anamorsin, UniProt Q6FI81)
BOLA2 (BolA-like protein 2, UniProt Q9H3K6)
NDOR1 (NADPH-dependent diflavin oxidoreductase 1, UniProt Q9UHB4)
BOLA1 (BolA-like protein 1, UniProt Q9Y3E2)

hu.MAP: huMAP3_11177.1
Evidence: machine learning method evidence used in automatic assertion (ECO:0008004)

Complex: Predicted complex BOLA1-BOLA2-CIAPIN1-GLRX3 and others
Complex Portal accession: CPX-21989